L-leucine degradation in Durio zibethinus

Class: Amino-acid degradation. Proteins placed by automatic annotation (unreviewed entries).

Sub-pathway: (S)-3-hydroxy-3-methylglutaryl-CoA from 3-isovaleryl-CoA
Step 2 of 3: methylcrotonoyl-CoA carboxylase (EC 6.4.1.4). Genes: LOC111308939 (A0A6P6AES8)
  3-methylbut-2-enoyl-CoA + hydrogencarbonate + ATP = 3-methyl-(2E)-glutaconyl-CoA + ADP + phosphate + H(+) [RHEA:13589]
